Galactosylcyclitol biosynthesis

Organism: Nymphaea colorata
Source: Plant Reactome R-NCO-1119341; GO: carbohydrate derivative biosynthetic process (GO:1901137)

Inferred computationally, by protein orthology, from the curated rice pathway; names of forms and residue numbers follow that pathway's proteins.

Part of: Secondary metabolism

Steps (the source gives no order):

Step 1. D-ononitol+galactinol->D-galactosylononitol+myo-inositol
Inputs: D-ononitol + galactinol
Outputs: D-galactosylononitol + myo-inositol
Compartment: cytosol
Where:
  galactinol = alpha-D-galactosyl-(1->3)-1D-myo-inositol

Step 2. D-pinitol+galactinol->galactopinitol A+myo-inositol
Inputs: D-pinitol + galactinol
Outputs: galactopinitol A + myo-inositol
Compartment: cytosol
Catalyst: galactosyltransferase family, hexosyltransferase activity (EC 2.4.1)
Where:
  galactosyltransferase family = any of NC4G0152790, NC10G0165660, NC14G0281110, NC14G0281120

Genes (4): NC10G0165660, NC14G0281110, NC14G0281120, NC4G0152790